Carbamoyl phosphate degradation in Lactococcus lactis subsp. lactis Il1403

Class: Metabolic intermediate metabolism. Proteins placed by automatic annotation (unreviewed entries).

Sub-pathway: CO(2) and NH(3) from carbamoyl phosphate
Step 1 of 1: carbamate kinase (EC 2.7.2.2). Genes: arcC1 (L93826, Q9CE16), arcC2 (L92850, Q9CE17), arcC3 (L0112, Q9CEY7)
  hydrogencarbonate + NH4(+) + ATP = carbamoyl phosphate + ADP + H2O + H(+) [RHEA:10152]
